Clusters of the STRING functional association network
Organism: Tannerella forsythia

Mixed, incl. Histidine kinase, and Transcriptional regulatory protein LytR-like: mscL (Large conductance mechanosensitive channel protein); nhaA (Na+/H+ antiporter NhaA); BFO_0146 (LytTr DNA-binding domain protein); BFO_0147 (Histidine kinase); BFO_1371 (Hypothetical protein); BFO_2047 (Histidine kinase); BFO_2048 (Response regulator receiver domain protein)
Mostly uncharacterized, incl. PLD-like domain, and RNA-DNA hybrid ribonuclease activity: BFO_0017 (Hypothetical protein); BFO_0018 (Hypothetical protein); BFO_0021 (Putative internalin-J); BFO_0022 (Hypothetical protein); BFO_0023 (Mg2+ transporter-C, MgtC family); rnhA (Ribonuclease H); BFO_0477 (Hypothetical protein); BFO_0478 (Antioxidant, AhpC/TSA family); BFO_0876 (Hypothetical protein); BFO_0877 (Sigma-70 region 2); BFO_0878 (Hypothetical protein); BFO_0879 (Hypothetical protein); BFO_0940 (Hypothetical protein); BFO_0943 (Identified by match to protein family HMM PF02588); BFO_1116 (Hypothetical protein); BFO_1117 (Hypothetical protein); BFO_1118 (Hypothetical protein); BFO_2023 (Peptidase, S41 family); BFO_2025 (Hypothetical protein); BFO_2026 (Hypothetical protein)
Mostly uncharacterized, incl. Listeria monocytogenes entry into host cells, and PDZ domain: BFO_0017 (Hypothetical protein); BFO_0018 (Hypothetical protein); BFO_0021 (Putative internalin-J); BFO_0022 (Hypothetical protein); BFO_0023 (Mg2+ transporter-C, MgtC family); BFO_0876 (Hypothetical protein); BFO_0877 (Sigma-70 region 2); BFO_0878 (Hypothetical protein); BFO_0879 (Hypothetical protein); BFO_2023 (Peptidase, S41 family); BFO_2025 (Hypothetical protein); BFO_2026 (Hypothetical protein)
Mixed, incl. Listeria monocytogenes entry into host cells, and Peptidase S9, prolyl oligopeptidase, catalytic domain: BFO_0017 (Hypothetical protein); BFO_0018 (Hypothetical protein); BFO_0021 (Putative internalin-J); BFO_0022 (Hypothetical protein); BFO_0023 (Mg2+ transporter-C, MgtC family)
Mixed, incl. PLD-like domain, and RNA-DNA hybrid ribonuclease activity: rnhA (Ribonuclease H); BFO_0477 (Hypothetical protein); BFO_0478 (Antioxidant, AhpC/TSA family); BFO_1116 (Hypothetical protein); BFO_1117 (Hypothetical protein); BFO_1118 (Hypothetical protein)
Mixed, incl. Crp-type HTH domain, and Peptide catabolic process: BFO_2548 (Putative NADH-dependent butanol dehydrogenase A); BFO_2549 (Cyclic nucleotide-binding domain protein); BFO_2550 (Hypothetical protein); BFO_2785 (Acetyltransferase, GNAT family); pepT (Peptidase T); BFO_2932 (Glycosyltransferase, group 2 family protein)
Mostly uncharacterized, incl. Six-hairpin glycosidase superfamily, and AAA domain: BFO_0304 (Identified by match to protein family HMM PF06803); BFO_0305 (Hypothetical protein); fucI (Arabinose isomerase); fucP (L-fucose:H+ symporter permease); BFO_0308 (Identified by match to protein family HMM PF01467); BFO_0310 (Hypothetical protein); BFO_0312 (Putative cytochrome c-type biogenesis protein CcsB); BFO_0313 (Peptidase, S9A/B/C family, catalytic domain protein); BFO_0314 (Hypothetical protein); BFO_0315 (Putative alpha-1,2-mannosidase); BFO_0316 (Hypothetical protein); BFO_0452 (PA14 domain protein); BFO_0453 (Identified by match to protein family HMM PF03372); BFO_0455 (Hypothetical protein); BFO_0456 (Hypothetical protein); BFO_0460 (Hypothetical protein); BFO_0676 (Identified by match to protein family HMM PF06824); BFO_2947 (Putative alpha-1,2-mannosidase); BFO_2951 (Putative PhoH-like protein); BFO_2952 (Hypothetical protein); BFO_2953 (Hypothetical protein); BFO_2954 (Hypothetical protein); BFO_2955 (Aminopeptidase P, N-terminal domain protein)
Mixed, incl. Six-hairpin glycosidase superfamily, and Heme binding: BFO_0304 (Identified by match to protein family HMM PF06803); BFO_0305 (Hypothetical protein); fucI (Arabinose isomerase); fucP (L-fucose:H+ symporter permease); BFO_0308 (Identified by match to protein family HMM PF01467); BFO_0310 (Hypothetical protein); BFO_0312 (Putative cytochrome c-type biogenesis protein CcsB); BFO_0313 (Peptidase, S9A/B/C family, catalytic domain protein); BFO_0314 (Hypothetical protein); BFO_0315 (Putative alpha-1,2-mannosidase); BFO_0316 (Hypothetical protein); BFO_0676 (Identified by match to protein family HMM PF06824)
Mixed, incl. Heme binding, and GHMP kinase, C-terminal domain superfamily: BFO_0308 (Identified by match to protein family HMM PF01467); BFO_0310 (Hypothetical protein); BFO_0312 (Putative cytochrome c-type biogenesis protein CcsB); BFO_0313 (Peptidase, S9A/B/C family, catalytic domain protein); BFO_0314 (Hypothetical protein); BFO_0316 (Hypothetical protein)
Mixed, incl. Phosphorelay signal transduction system, and Chaperone: BFO_0138 (Putative 10 kDa chaperonin); dnaJ (Chaperone protein DnaJ); grpE (Co-chaperone GrpE); degP (Peptidase Do); dnaK (Chaperone protein DnaK); msrB (methionine-R-sulfoxide reductase); BFO_0894 (ATPase/histidine kinase/DNA gyrase B/HSP90 domain protein); BFO_0895 (Putative transcriptional regulatory protein RprY); BFO_1217 (Hypothetical protein); BFO_1220 (Putative transcriptional regulatory protein afsQ1); BFO_1221 (ATPase/histidine kinase/DNA gyrase B/HSP90 domain protein); BFO_1236 (ATPase/histidine kinase/DNA gyrase B/HSP90 domain protein); BFO_1304 (ATPase/histidine kinase/DNA gyrase B/HSP90 domain protein); BFO_1319 (Putative lipoprotein); BFO_1379 (Cytochrome C biogenesis protein transmembrane region); groS (Chaperonin GroS); groL (Chaperonin GroL); clpX (ATP-dependent Clp protease, ATP-binding subunit ClpX); clpP (ATP-dependent Clp endopeptidase, proteolytic subunit ClpP); BFO_1685 (Identified by match to protein family HMM PF00011); BFO_1720 (Antioxidant, AhpC/TSA family); trxA_2 (Thioredoxin); BFO_1732 (Hypothetical protein); BFO_1739 (Hsp90 protein); clpC (Negative regulator of genetic competence ClpC/MecB); BFO_1752 (Transcriptional regulator, MarR family); trxA_3 (Thioredoxin); BFO_1754 (Hypothetical protein); BFO_1755 (Pyridine nucleotide-disulfide oxidoreductase); BFO_1756 (Hypothetical protein); BFO_1757 (Peptidase, S8/S53 family); BFO_1758 (Hypothetical protein); BFO_1922 (ATPase/histidine kinase/DNA gyrase B/HSP90 domain protein); sodB (Superoxide dismutase (Fe)); BFO_1973 (Hypothetical protein); BFO_2007 (ATPase/histidine kinase/DNA gyrase B/HSP90 domain protein); rprY (Transcriptional regulatory protein RprY); clpB (ATP-dependent chaperone protein ClpB); hflB (ATP-dependent metallopeptidase HflB); ahpC (Peroxiredoxin); BFO_2853 (Response regulator receiver domain protein); BFO_2854 (Hypothetical protein); BFO_3043 (Response regulator receiver domain protein); lon (Endopeptidase La)
Mostly uncharacterized, incl. AAA domain, and PA14 domain: BFO_0452 (PA14 domain protein); BFO_0453 (Identified by match to protein family HMM PF03372); BFO_0455 (Hypothetical protein); BFO_0456 (Hypothetical protein); BFO_0460 (Hypothetical protein); BFO_2947 (Putative alpha-1,2-mannosidase); BFO_2951 (Putative PhoH-like protein); BFO_2952 (Hypothetical protein); BFO_2953 (Hypothetical protein); BFO_2954 (Hypothetical protein); BFO_2955 (Aminopeptidase P, N-terminal domain protein)
Mixed, incl. AAA domain, and DNA methylation on adenine: BFO_2951 (Putative PhoH-like protein); BFO_2952 (Hypothetical protein); BFO_2953 (Hypothetical protein); BFO_2954 (Hypothetical protein); BFO_2955 (Aminopeptidase P, N-terminal domain protein)
Mixed, incl. Signal transduction histidine kinase, dimerisation/phosphoacceptor domain, and Chaperone: BFO_0138 (Putative 10 kDa chaperonin); dnaJ (Chaperone protein DnaJ); grpE (Co-chaperone GrpE); degP (Peptidase Do); dnaK (Chaperone protein DnaK); msrB (methionine-R-sulfoxide reductase); BFO_0894 (ATPase/histidine kinase/DNA gyrase B/HSP90 domain protein); BFO_0895 (Putative transcriptional regulatory protein RprY); BFO_1217 (Hypothetical protein); BFO_1220 (Putative transcriptional regulatory protein afsQ1); BFO_1221 (ATPase/histidine kinase/DNA gyrase B/HSP90 domain protein); BFO_1236 (ATPase/histidine kinase/DNA gyrase B/HSP90 domain protein); BFO_1304 (ATPase/histidine kinase/DNA gyrase B/HSP90 domain protein); BFO_1319 (Putative lipoprotein); BFO_1379 (Cytochrome C biogenesis protein transmembrane region); groS (Chaperonin GroS); groL (Chaperonin GroL); clpX (ATP-dependent Clp protease, ATP-binding subunit ClpX); clpP (ATP-dependent Clp endopeptidase, proteolytic subunit ClpP); BFO_1685 (Identified by match to protein family HMM PF00011); BFO_1720 (Antioxidant, AhpC/TSA family); BFO_1739 (Hsp90 protein); clpC (Negative regulator of genetic competence ClpC/MecB); BFO_1922 (ATPase/histidine kinase/DNA gyrase B/HSP90 domain protein); BFO_1973 (Hypothetical protein); BFO_2007 (ATPase/histidine kinase/DNA gyrase B/HSP90 domain protein); rprY (Transcriptional regulatory protein RprY); clpB (ATP-dependent chaperone protein ClpB); hflB (ATP-dependent metallopeptidase HflB); ahpC (Peroxiredoxin); BFO_2853 (Response regulator receiver domain protein); BFO_2854 (Hypothetical protein); BFO_3043 (Response regulator receiver domain protein); lon (Endopeptidase La)
Mixed, incl. PA14 domain, and Endonuclease/Exonuclease/phosphatase family: BFO_0452 (PA14 domain protein); BFO_0453 (Identified by match to protein family HMM PF03372); BFO_0455 (Hypothetical protein); BFO_0456 (Hypothetical protein); BFO_0460 (Hypothetical protein)
Mixed, incl. Chaperone, and ATP-dependent peptidase activity: BFO_0138 (Putative 10 kDa chaperonin); dnaJ (Chaperone protein DnaJ); grpE (Co-chaperone GrpE); dnaK (Chaperone protein DnaK); msrB (methionine-R-sulfoxide reductase); BFO_1319 (Putative lipoprotein); BFO_1379 (Cytochrome C biogenesis protein transmembrane region); groS (Chaperonin GroS); groL (Chaperonin GroL); clpX (ATP-dependent Clp protease, ATP-binding subunit ClpX); clpP (ATP-dependent Clp endopeptidase, proteolytic subunit ClpP); BFO_1685 (Identified by match to protein family HMM PF00011); BFO_1720 (Antioxidant, AhpC/TSA family); BFO_1739 (Hsp90 protein); clpC (Negative regulator of genetic competence ClpC/MecB); clpB (ATP-dependent chaperone protein ClpB); hflB (ATP-dependent metallopeptidase HflB); ahpC (Peroxiredoxin); lon (Endopeptidase La)
Mixed, incl. Iron-sulfur cluster assembly, and Alpha/Beta hydrolase fold: BFO_1429 (Putative FeS assembly SUF system protein); BFO_1430 (Putative DNA repair protein RadC); BFO_1432 (Hypothetical protein); BFO_1433 (Hypothetical protein); BFO_1656 (Hypothetical protein); BFO_1657 (Hypothetical protein); BFO_1658 (Radical SAM protein, TIGR01212 family); BFO_1659 (Peptidase, S9A/B/C family, catalytic domain protein); sufB (FeS assembly protein SufB); sufC (FeS assembly ATPase SufC); sufD (FeS assembly protein SufD); BFO_1677 (Hypothetical protein); BFO_1686 (Hypothetical protein); BFO_1687 (Cysteine desulfurase, SufS family); BFO_1688 (Hypothetical protein); BFO_1689 (Hypothetical protein); BFO_1690 (Identified by match to protein family HMM PF01906); rnhB (Ribonuclease HII); BFO_1692 (Fe-S metabolism associated domain protein); BFO_1693 (Peptidase, M28 family); BFO_1694 (Identified by match to protein family HMM PF00117); BFO_1696 (Hypothetical protein); BFO_2794 (Hypothetical protein); BFO_2795 (Amino acid/peptide transporter); BFO_2851 (Peptidase, S9A/B/C family, catalytic domain protein); ptrB (Protease 2); BFO_3079 (Putative lipoprotein); BFO_3080 (Peptidase, S9A/B/C family, catalytic domain protein); maf (Septum formation protein Maf)
Mixed, incl. Iron-sulfur cluster assembly, and Metalloexopeptidase activity: BFO_1429 (Putative FeS assembly SUF system protein); sufB (FeS assembly protein SufB); sufC (FeS assembly ATPase SufC); sufD (FeS assembly protein SufD); BFO_1677 (Hypothetical protein); BFO_1686 (Hypothetical protein); BFO_1687 (Cysteine desulfurase, SufS family); BFO_1688 (Hypothetical protein); BFO_1689 (Hypothetical protein); BFO_1690 (Identified by match to protein family HMM PF01906); rnhB (Ribonuclease HII); BFO_1692 (Fe-S metabolism associated domain protein); BFO_1693 (Peptidase, M28 family); BFO_1694 (Identified by match to protein family HMM PF00117); BFO_1696 (Hypothetical protein)
Mixed, incl. Iron-sulfur cluster assembly, and Peptidase M28: BFO_1429 (Putative FeS assembly SUF system protein); sufB (FeS assembly protein SufB); sufC (FeS assembly ATPase SufC); sufD (FeS assembly protein SufD); BFO_1677 (Hypothetical protein); BFO_1687 (Cysteine desulfurase, SufS family); BFO_1692 (Fe-S metabolism associated domain protein); BFO_1693 (Peptidase, M28 family); BFO_1694 (Identified by match to protein family HMM PF00117); BFO_1696 (Hypothetical protein)
SUF system FeS cluster assembly, SufBD, and MIP18 family-like: BFO_1429 (Putative FeS assembly SUF system protein); sufB (FeS assembly protein SufB); sufC (FeS assembly ATPase SufC); sufD (FeS assembly protein SufD); BFO_1687 (Cysteine desulfurase, SufS family)
Chaperone, and ATP-dependent peptidase activity: BFO_0138 (Putative 10 kDa chaperonin); dnaJ (Chaperone protein DnaJ); grpE (Co-chaperone GrpE); dnaK (Chaperone protein DnaK); groS (Chaperonin GroS); groL (Chaperonin GroL); clpX (ATP-dependent Clp protease, ATP-binding subunit ClpX); clpP (ATP-dependent Clp endopeptidase, proteolytic subunit ClpP); BFO_1685 (Identified by match to protein family HMM PF00011); BFO_1739 (Hsp90 protein); clpC (Negative regulator of genetic competence ClpC/MecB); clpB (ATP-dependent chaperone protein ClpB); hflB (ATP-dependent metallopeptidase HflB); lon (Endopeptidase La)
Mixed, incl. RNA-DNA hybrid ribonuclease activity, and Alpha/Beta hydrolase fold: BFO_1686 (Hypothetical protein); BFO_1688 (Hypothetical protein); BFO_1689 (Hypothetical protein); BFO_1690 (Identified by match to protein family HMM PF01906); rnhB (Ribonuclease HII)
Mixed, incl. Peptidase S9, prolyl oligopeptidase, catalytic domain, and Inosine triphosphate pyrophosphatase-like: BFO_1430 (Putative DNA repair protein RadC); BFO_1432 (Hypothetical protein); BFO_1433 (Hypothetical protein); BFO_1656 (Hypothetical protein); BFO_1657 (Hypothetical protein); BFO_1658 (Radical SAM protein, TIGR01212 family); BFO_1659 (Peptidase, S9A/B/C family, catalytic domain protein); BFO_2794 (Hypothetical protein); BFO_2795 (Amino acid/peptide transporter); BFO_2851 (Peptidase, S9A/B/C family, catalytic domain protein); ptrB (Protease 2); BFO_3079 (Putative lipoprotein); BFO_3080 (Peptidase, S9A/B/C family, catalytic domain protein); maf (Septum formation protein Maf)
Mixed, incl. Peptidase S9A, N-terminal domain, and WD40-like beta propeller: BFO_2794 (Hypothetical protein); BFO_2795 (Amino acid/peptide transporter); BFO_2851 (Peptidase, S9A/B/C family, catalytic domain protein); ptrB (Protease 2); BFO_3079 (Putative lipoprotein); BFO_3080 (Peptidase, S9A/B/C family, catalytic domain protein)
Chaperone: dnaJ (Chaperone protein DnaJ); grpE (Co-chaperone GrpE); dnaK (Chaperone protein DnaK); groS (Chaperonin GroS); groL (Chaperonin GroL); BFO_1739 (Hsp90 protein)
Mixed, incl. Organelle organization, and Helix-turn-helix domain: BFO_1222 (Site-specific recombinase, phage integrase family); BFO_1223 (Hypothetical protein); BFO_1224 (DNA binding domain protein, excisionase family); BFO_1226 (Hypothetical protein); BFO_1227 (DNA binding domain protein, excisionase family); BFO_1229 (Hypothetical protein); BFO_1232 (Helicase C-terminal domain protein); BFO_1243 (TraG family protein); BFO_1244 (Relaxase/mobilization nuclease domain protein); BFO_1245 (Hypothetical protein); BFO_1246 (Hypothetical protein); BFO_1247 (Hypothetical protein); BFO_1248 (Hypothetical protein); BFO_1249 (Hypothetical protein); BFO_1250 (Conjugative transposon protein TraE); BFO_1251 (Conjugative transposon protein TraF); BFO_1252 (Conjugation system ATPase, TraG family); BFO_1253 (Putative lipoprotein); BFO_1254 (Conjugative transposon protein TraI); traJ (Conjugative transposon TraJ protein); traK (Conjugative transposon TraK protein); BFO_1257 (Hypothetical protein); traM (Conjugative transposon TraM protein); traN_1 (Conjugative transposon TraN protein); BFO_1260 (Hypothetical protein); BFO_1261 (CHC2 zinc finger domain protein); BFO_1262 (Conjugative transposon protein TraQ family protein); BFO_1263 (Hypothetical protein); BFO_1269 (Hypothetical protein); BFO_1270 (Hypothetical protein); BFO_1965 (Site-specific recombinase, phage integrase family); BFO_1966 (Hypothetical protein); BFO_2577 (Hypothetical protein); BFO_3184 (Helicase C-terminal domain protein); traN_2 (Conjugative transposon TraN protein); BFO_3223 (Conjugative transposon protein TraO); BFO_3224 (Conjugative transposon protein TraQ); BFO_3240 (Hypothetical protein)
Mixed, incl. Helix-turn-helix domain, and Organelle organization: BFO_1222 (Site-specific recombinase, phage integrase family); BFO_1223 (Hypothetical protein); BFO_1224 (DNA binding domain protein, excisionase family); BFO_1226 (Hypothetical protein); BFO_1227 (DNA binding domain protein, excisionase family); BFO_1229 (Hypothetical protein); BFO_1243 (TraG family protein); BFO_1244 (Relaxase/mobilization nuclease domain protein); BFO_1245 (Hypothetical protein); BFO_1246 (Hypothetical protein); BFO_1247 (Hypothetical protein); BFO_1248 (Hypothetical protein); BFO_1250 (Conjugative transposon protein TraE); BFO_1251 (Conjugative transposon protein TraF); BFO_1252 (Conjugation system ATPase, TraG family); BFO_1254 (Conjugative transposon protein TraI); traJ (Conjugative transposon TraJ protein); traK (Conjugative transposon TraK protein); traM (Conjugative transposon TraM protein); traN_1 (Conjugative transposon TraN protein); BFO_1260 (Hypothetical protein); BFO_1261 (CHC2 zinc finger domain protein); BFO_1262 (Conjugative transposon protein TraQ family protein); BFO_1269 (Hypothetical protein); BFO_1270 (Hypothetical protein); BFO_2577 (Hypothetical protein); BFO_3184 (Helicase C-terminal domain protein); traN_2 (Conjugative transposon TraN protein); BFO_3223 (Conjugative transposon protein TraO); BFO_3224 (Conjugative transposon protein TraQ); BFO_3240 (Hypothetical protein)
Mostly uncharacterized, incl. Conjugative transposon, TraO, and Conjugative transposon, TraN: BFO_1243 (TraG family protein); BFO_1244 (Relaxase/mobilization nuclease domain protein); BFO_1245 (Hypothetical protein); BFO_1246 (Hypothetical protein); BFO_1247 (Hypothetical protein); BFO_1248 (Hypothetical protein); BFO_1250 (Conjugative transposon protein TraE); BFO_1251 (Conjugative transposon protein TraF); BFO_1252 (Conjugation system ATPase, TraG family); BFO_1254 (Conjugative transposon protein TraI); traJ (Conjugative transposon TraJ protein); traK (Conjugative transposon TraK protein); traM (Conjugative transposon TraM protein); traN_1 (Conjugative transposon TraN protein); BFO_1260 (Hypothetical protein); BFO_1262 (Conjugative transposon protein TraQ family protein); BFO_2577 (Hypothetical protein); BFO_3184 (Helicase C-terminal domain protein); traN_2 (Conjugative transposon TraN protein); BFO_3223 (Conjugative transposon protein TraO); BFO_3224 (Conjugative transposon protein TraQ); BFO_3240 (Hypothetical protein)
Mostly uncharacterized, incl. YWFCY domain, and Cell projection organization: BFO_1243 (TraG family protein); BFO_1244 (Relaxase/mobilization nuclease domain protein); BFO_1245 (Hypothetical protein); BFO_1250 (Conjugative transposon protein TraE); BFO_1251 (Conjugative transposon protein TraF); BFO_1252 (Conjugation system ATPase, TraG family); BFO_1254 (Conjugative transposon protein TraI); traJ (Conjugative transposon TraJ protein); traK (Conjugative transposon TraK protein); traM (Conjugative transposon TraM protein); traN_1 (Conjugative transposon TraN protein); BFO_1260 (Hypothetical protein); BFO_1262 (Conjugative transposon protein TraQ family protein)
Mixed, incl. Cell projection organization, and ATPases associated with a variety of cellular activities: BFO_1250 (Conjugative transposon protein TraE); BFO_1251 (Conjugative transposon protein TraF); BFO_1252 (Conjugation system ATPase, TraG family); BFO_1254 (Conjugative transposon protein TraI); traJ (Conjugative transposon TraJ protein); traK (Conjugative transposon TraK protein); traM (Conjugative transposon TraM protein)
Mixed, incl. Conjugative transposon, TraO, and Conjugative transposon, TraN: BFO_3184 (Helicase C-terminal domain protein); traN_2 (Conjugative transposon TraN protein); BFO_3223 (Conjugative transposon protein TraO); BFO_3224 (Conjugative transposon protein TraQ); BFO_3240 (Hypothetical protein)
Mixed, incl. SinI-like, DNA-binding domain, and Exodeoxyribonuclease V complex: BFO_1222 (Site-specific recombinase, phage integrase family); BFO_1223 (Hypothetical protein); BFO_1224 (DNA binding domain protein, excisionase family); BFO_1226 (Hypothetical protein); BFO_1227 (DNA binding domain protein, excisionase family); BFO_1229 (Hypothetical protein)
Mostly uncharacterized, incl. DDE transposase sub-family, and Phospholipid methyltransferase: BFO_0056 (Hypothetical protein); BFO_0696 (Hypothetical protein); BFO_1159 (Transposase, IS4 family); BFO_1357 (Identified by match to protein family HMM PF08843); BFO_1358 (Hypothetical protein); BFO_1608 (Putative membrane protein); BFO_1609 (Hypothetical protein); BFO_2923 (Putative arginine decarboxylase, pyruvoyl-dependent); BFO_3124 (Hypothetical protein); BFO_3195 (HAD hydrolase, family IA, variant 1); BFO_3205 (Hypothetical protein); BFO_3206 (Toprim domain protein); BFO_3227 (Hypothetical protein); BFO_3234 (Hypothetical protein); BFO_3235 (Hypothetical protein); BFO_3237 (Methyltransferase domain protein); BFO_3238 (Identified by match to protein family HMM PF06966); BFO_3239 (Putative membrane protein); BFO_3245 (Site-specific recombinase, phage integrase family); BFO_3246 (Site-specific recombinase, phage integrase family); BFO_3249 (Putative lipoprotein); BFO_3263 (Hypothetical protein); BFO_3275 (Transposase, IS4 family)
Mixed, incl. DDE transposase sub-family, and Arm, DNA-binding domain: BFO_0056 (Hypothetical protein); BFO_0696 (Hypothetical protein); BFO_1159 (Transposase, IS4 family); BFO_1357 (Identified by match to protein family HMM PF08843); BFO_1358 (Hypothetical protein); BFO_1608 (Putative membrane protein); BFO_1609 (Hypothetical protein); BFO_2923 (Putative arginine decarboxylase, pyruvoyl-dependent); BFO_3124 (Hypothetical protein); BFO_3195 (HAD hydrolase, family IA, variant 1); BFO_3205 (Hypothetical protein); BFO_3206 (Toprim domain protein); BFO_3227 (Hypothetical protein); BFO_3245 (Site-specific recombinase, phage integrase family); BFO_3246 (Site-specific recombinase, phage integrase family); BFO_3249 (Putative lipoprotein); BFO_3263 (Hypothetical protein); BFO_3275 (Transposase, IS4 family)
Mixed, incl. Arm, DNA-binding domain, and DDE transposase sub-family: BFO_0056 (Hypothetical protein); BFO_0696 (Hypothetical protein); BFO_1357 (Identified by match to protein family HMM PF08843); BFO_1358 (Hypothetical protein); BFO_2923 (Putative arginine decarboxylase, pyruvoyl-dependent); BFO_3124 (Hypothetical protein); BFO_3195 (HAD hydrolase, family IA, variant 1); BFO_3227 (Hypothetical protein); BFO_3245 (Site-specific recombinase, phage integrase family); BFO_3246 (Site-specific recombinase, phage integrase family); BFO_3249 (Putative lipoprotein); BFO_3263 (Hypothetical protein)
Mixed, incl. DDE transposase sub-family, and Transcription cis-regulatory region binding: BFO_0056 (Hypothetical protein); BFO_0696 (Hypothetical protein); BFO_1357 (Identified by match to protein family HMM PF08843); BFO_1358 (Hypothetical protein); BFO_2923 (Putative arginine decarboxylase, pyruvoyl-dependent); BFO_3195 (HAD hydrolase, family IA, variant 1); BFO_3227 (Hypothetical protein)
Arm, DNA-binding domain, and Protein of unknown function DUF3408: BFO_3124 (Hypothetical protein); BFO_3245 (Site-specific recombinase, phage integrase family); BFO_3246 (Site-specific recombinase, phage integrase family); BFO_3249 (Putative lipoprotein); BFO_3263 (Hypothetical protein)
Mixed, incl. Phospholipid methyltransferase, and Protein of unknown function DUF6796: BFO_3234 (Hypothetical protein); BFO_3235 (Hypothetical protein); BFO_3237 (Methyltransferase domain protein); BFO_3238 (Identified by match to protein family HMM PF06966); BFO_3239 (Putative membrane protein)
